# RNA processing > messenger ribonucleoparticle (mRNP) export > TREX-2 mRNP trafficking complex > component PCID2/Thp1

Organism: Salvia bowleyana
Source: MapMan bin assignment (PLAZA 5.0)

Genes assigned to this bin (1):
- SalBow6G2464

Identifier: 16.10.2.2
Parent bin: RNA processing > messenger ribonucleoparticle (mRNP) export > TREX-2 mRNP trafficking complex
